Organism: Trochodendron aralioides
Source: MapMan bin assignment (PLAZA 5.0)

Biosynthetic protein (2):
TAR626G0612, TAR629G2657

Hydoxyethylthiazole kinase (1):
TAR636G1307

MapMan bin: Coenzyme metabolism > thiamine pyrophosphate biosynthesis > thiazole biosynthesis
Identifier: 7.2.2
Parent bin: Coenzyme metabolism > thiamine pyrophosphate biosynthesis
Child terms with annotated genes: Coenzyme metabolism > thiamine pyrophosphate biosynthesis > thiazole biosynthesis > biosynthetic protein (Thi4) (2); Coenzyme metabolism > thiamine pyrophosphate biosynthesis > thiazole biosynthesis > hydoxyethylthiazole kinase (1)
